Organism: Oryza sativa ssp. japonica
Source: MapMan bin assignment (PLAZA 5.0)

Genes assigned to this bin (6):
LOC4324222, LOC4326225, LOC4334869, LOC4336368, LOC9269401, Os04g0510300

MapMan bin: RNA biosynthesis > transcriptional regulation > transcriptional repression > LEUNIG-SEUSS repressor complex > component LUG/LUH
Identifier: 15.5.51.6.1
Parent bin: RNA biosynthesis > transcriptional regulation > transcriptional repression > LEUNIG-SEUSS repressor complex
